Organism: Dipodomys ordii. Proteins placed by automatic annotation (unreviewed entries).

Sub-pathway: D-glyceraldehyde 3-phosphate and glycerone phosphate from D-glucose
Step 1 of 4: hexokinase (EC 2.7.1.1); glucokinase (EC 2.7.1.2). Genes: Hk1 (A0A1S3F7I5)
  D-glucose + ATP = D-glucose 6-phosphate + ADP + H(+) [RHEA:17825]
  a D-hexose + ATP = a D-hexose 6-phosphate + ADP + H(+) [RHEA:22740]
Step 1 of 4: hexokinase (EC 2.7.1.1); glucokinase (EC 2.7.1.2). Genes: Hk3 (A0A1S3F622), Hkdc1 (A0A1S3F8Y2), Hk2 (A0A1S3GP82)
  D-glucose + ATP = D-glucose 6-phosphate + ADP + H(+) [RHEA:17825]
  a D-hexose + ATP = a D-hexose 6-phosphate + ADP + H(+) [RHEA:22740]
  D-fructose + ATP = D-fructose 6-phosphate + ADP + H(+) [RHEA:16125]
Step 1 of 4: hexokinase (EC 2.7.1.1); glucokinase (EC 2.7.1.2); mannokinase (EC 2.7.1.7). Genes: Gck (A0A1S3GHQ3)
  D-glucose + ATP = D-glucose 6-phosphate + ADP + H(+) [RHEA:17825]
  a D-hexose + ATP = a D-hexose 6-phosphate + ADP + H(+) [RHEA:22740]
  D-fructose + ATP = D-fructose 6-phosphate + ADP + H(+) [RHEA:16125]
  D-mannose + ATP = D-mannose 6-phosphate + ADP + H(+) [RHEA:11028]
Step 2 of 4: glucose-6-phosphate isomerase (EC 5.3.1.9). Genes: Gpi (A0A1S3FYZ6)
  alpha-D-glucose 6-phosphate = beta-D-fructose 6-phosphate [RHEA:11816]
Step 3 of 4: 6-phosphofructokinase (EC 2.7.1.11). Genes: Pfkp (A0A1S3EKF0), Pfkm (A0A1S3FCR1), Pfkl (A0A1S3G212)
  beta-D-fructose 6-phosphate + ATP = beta-D-fructose 1,6-bisphosphate + ADP + H(+) [RHEA:16109]
Step 4 of 4: fructose-bisphosphate aldolase (EC 4.1.2.13). Genes: Aldoa (A0A1S3ERP5), Aldoc (A0A1S3F587), Aldob (A0A1S3FQA7)
  beta-D-fructose 1,6-bisphosphate = D-glyceraldehyde 3-phosphate + dihydroxyacetone phosphate [RHEA:14729]

Sub-pathway: D-glyceraldehyde 3-phosphate from glycerone phosphate
Step 1 of 1: triose-phosphate isomerase (EC 5.3.1.1); methylglyoxal synthase (EC 4.2.3.3). Genes: Tpi1 (A0A1S3FRA3)
  D-glyceraldehyde 3-phosphate = dihydroxyacetone phosphate [RHEA:18585]
  dihydroxyacetone phosphate = methylglyoxal + phosphate [RHEA:17937]

Sub-pathway: pyruvate from D-glyceraldehyde 3-phosphate
Step 1 of 5: glyceraldehyde-3-phosphate dehydrogenase (phosphorylating) (EC 1.2.1.12); glyceraldehyde-3-phosphate dehydrogenase (NAD(P)(+)) (phosphorylating) (EC 1.2.1.59). Genes: Gapdhs (A0A1S3G0W5)
  D-glyceraldehyde 3-phosphate + phosphate + NAD(+) = (2R)-3-phospho-glyceroyl phosphate + NADH + H(+) [RHEA:10300]
Step 1 of 5: glyceraldehyde-3-phosphate dehydrogenase (phosphorylating) (EC 1.2.1.12); glyceraldehyde-3-phosphate dehydrogenase (NAD(P)(+)) (phosphorylating) (EC 1.2.1.59). Genes: Gapdh (A0A1S3FSP0)
  D-glyceraldehyde 3-phosphate + phosphate + NAD(+) = (2R)-3-phospho-glyceroyl phosphate + NADH + H(+) [RHEA:10300]
  S-nitroso-L-cysteinyl-[GAPDH] + L-cysteinyl-[protein] = L-cysteinyl-[GAPDH] + S-nitroso-L-cysteinyl-[protein] [RHEA:66684]
Step 2 of 5: phosphoglycerate kinase (EC 2.7.2.3). Genes: Pgk2 (A0A1S3FEX8)
  (2R)-3-phosphoglycerate + ATP = (2R)-3-phospho-glyceroyl phosphate + ADP [RHEA:14801]
Step 2 of 5: phosphoglycerate kinase (EC 2.7.2.3); non-specific serine/threonine protein kinase (EC 2.7.11.1). Genes: Pgk1 (A0A1S3G6S5)
  (2R)-3-phosphoglycerate + ATP = (2R)-3-phospho-glyceroyl phosphate + ADP [RHEA:14801]
  L-seryl-[protein] + ATP = O-phospho-L-seryl-[protein] + ADP + H(+) [RHEA:17989]
Step 4 of 5: phosphopyruvate hydratase (EC 4.2.1.11). Genes: Eno4 (A0A1S3FB59)
  (2R)-2-phosphoglycerate = phosphoenolpyruvate + H2O [RHEA:10164]
Step 5 of 5: pyruvate kinase (EC 2.7.1.40); non-specific protein-tyrosine kinase (EC 2.7.10.2); non-specific serine/threonine protein kinase (EC 2.7.11.1). Genes: Pkm (A0A1S3ESZ0), Pklr (A0A1S3F409)
  pyruvate + ATP = phosphoenolpyruvate + ADP + H(+) [RHEA:18157]
  L-tyrosyl-[protein] + ATP = O-phospho-L-tyrosyl-[protein] + ADP + H(+) [RHEA:10596]
  L-threonyl-[protein] + ATP = O-phospho-L-threonyl-[protein] + ADP + H(+) [RHEA:46608]
Step 5 of 5: pyruvate kinase (EC 2.7.1.40); non-specific serine/threonine protein kinase (EC 2.7.11.1); non-specific protein-tyrosine kinase (EC 2.7.10.2). Genes: Pkm (A0A1S3EVR1), Pklr (A0A1S3F3R4)
  pyruvate + ATP = phosphoenolpyruvate + ADP + H(+) [RHEA:18157]
  L-threonyl-[protein] + ATP = O-phospho-L-threonyl-[protein] + ADP + H(+) [RHEA:46608]
  L-tyrosyl-[protein] + ATP = O-phospho-L-tyrosyl-[protein] + ADP + H(+) [RHEA:10596]

Not placed at a step:
Other members. Genes: Eno3 (A0A1S3EXB5), Eno2 (A0A1S3FTC9), Eno1 (A0A1S3GM19)

Pathway: glycolysis (carbohydrate degradation) in Dipodomys ordii.
